O-Antigen repeat unit biosynthesis - Streptomyces actuosus
KEGG pathway sact00542
Organism: Streptomyces actuosus (Prokaryotes > Bacteria > Actinomycetota > Streptomyces)
The steps and any description are KEGG's general ones. This genome's genes are matched to them by orthology.
Only part of this genome's gene assignments is listed here.
Class: Metabolism > Glycan biosynthesis and metabolism

## Genes
  DMT42_20745: undecaprenyl-phosphate alpha-N-acetylglucosaminyl 1-phosphate transferase [K02851; EC 2.7.8.33, 2.7.8.35]
  DMT42_26610: undecaprenyl-phosphate alpha-N-acetylglucosaminyl 1-phosphate transferase [K02851; EC 2.7.8.33, 2.7.8.35]
